Phenylalanine metabolism in Lelliottia amnigena
Subsystem of Lelliottia_amnigena_S47_bc47_testmultiplegenomes (TheMEMOLab/SalmonMicrobialGenomeAtlas_SMGA), a genome-scale metabolic model of Lelliottia amnigena. It holds 6 reactions and 29 genes.
The model file names no subsystems; reactions are grouped by the subsystem or pathway that their identifiers have in BiGG, VMH, KEGG or MetaCyc, so a group may be only a fragment of its pathway.

reaction | equation | compartment | EC | gene rule | PMID
acetaldehyde NAD plus oxidoreductase CoA acetylating | NAD+ + CoA + Acetaldehyde <-> H+ + NADH + Acetyl-CoA | cytosol | 1.2.1.10 | (Lelliottia_amnigena_S47_bc47__testmultiplegenomes.RAST.CDS.1891 or Lelliottia_amnigena_S47_bc47__testmultiplegenomes.RAST.CDS.3705 or Lelliottia_amnigena_S47_bc47__testmultiplegenomes.RAST.CDS.1000 or Lelliottia_amnigena_S47_bc47__testmultiplegenomes.RAST.CDS.4495) or Lelliottia_amnigena_S47_bc47__testmultiplegenomes.RAST.CDS.1000 | -
L Phenylalanine 2 oxoglutarate aminotransferase | 2-Oxoglutarate + L-Phenylalanine <-> L-Glutamate + Phenylpyruvate | cytosol | 2.6.1.1, 2.6.1.5, 2.6.1.57 | (Lelliottia_amnigena_S47_bc47__testmultiplegenomes.RAST.CDS.3555 or Lelliottia_amnigena_S47_bc47__testmultiplegenomes.RAST.CDS.3554) or (Lelliottia_amnigena_S47_bc47__testmultiplegenomes.RAST.CDS.565 or Lelliottia_amnigena_S47_bc47__testmultiplegenomes.RAST.CDS.566 or Lelliottia_amnigena_S47_bc47__testmultiplegenomes.RAST.CDS.567) or (Lelliottia_amnigena_S47_bc47__testmultiplegenomes.RAST.CDS.2644 or Lelliottia_amnigena_S47_bc47__testmultiplegenomes.RAST.CDS.2792 or Lelliottia_amnigena_S47_bc47__testmultiplegenomes.RAST.CDS.2645 or Lelliottia_amnigena_S47_bc47__testmultiplegenomes.RAST.CDS.1512 or Lelliottia_amnigena_S47_bc47__testmultiplegenomes.RAST.CDS.2790 or Lelliottia_amnigena_S47_bc47__testmultiplegenomes.RAST.CDS.1514 or Lelliottia_amnigena_S47_bc47__testmultiplegenomes.RAST.CDS.2806 or Lelliottia_amnigena_S47_bc47__testmultiplegenomes.RAST.CDS.2791 or Lelliottia_amnigena_S47_bc47__testmultiplegenomes.RAST.CDS.1513 or Lelliottia_amnigena_S47_bc47__testmultiplegenomes.RAST.CDS.2260 or Lelliottia_amnigena_S47_bc47__testmultiplegenomes.RAST.CDS.3268) | -
2 phenylacetamide amidohydrolase | H2O + H+ + 2 Phenylacetamide <-> Ammonium + Phenylacetic acid | cytosol | 3.5.1.4 | Lelliottia_amnigena_S47_bc47__testmultiplegenomes.RAST.CDS.2569 or Lelliottia_amnigena_S47_bc47__testmultiplegenomes.RAST.CDS.2965 or Lelliottia_amnigena_S47_bc47__testmultiplegenomes.RAST.CDS.2568 | -
2 Hydroxy 6 oxonona 2 4 diene 1 9 dioate succinylhydrolase | H2O + 2-Hydroxy-6-oxonona-2,4-diene-1,9-dioate -> H+ + Succinate + 2-Oxopent-4-enoate | cytosol | 3.7.1.-, 3.7.1.14 | Lelliottia_amnigena_S47_bc47__testmultiplegenomes.RAST.CDS.2941 | -
R06789 | H2O + 2-hydroxy-6-ketononatrienedioate -> H+ + Fumarate + 2-Oxopent-4-enoate | cytosol | 3.7.1.-, 3.7.1.14 | Lelliottia_amnigena_S47_bc47__testmultiplegenomes.RAST.CDS.2941 | -
S 3 hydroxyacyl CoA NAD plus oxidoreductase | 4 H+ + NAD+ + (3S)-3-Hydroxyadipyl-CoA <-> NADH + 3-Oxoadipyl-CoA | cytosol | 1.1.1.157, 1.1.1.35 | Lelliottia_amnigena_S47_bc47__testmultiplegenomes.RAST.CDS.4142 or Lelliottia_amnigena_S47_bc47__testmultiplegenomes.RAST.CDS.264 or Lelliottia_amnigena_S47_bc47__testmultiplegenomes.RAST.CDS.4144 or Lelliottia_amnigena_S47_bc47__testmultiplegenomes.RAST.CDS.4143 or Lelliottia_amnigena_S47_bc47__testmultiplegenomes.RAST.CDS.263 | -

Genes: Lelliottia_amnigena_S47_bc47__testmultiplegenomes.RAST.CDS.1891, Lelliottia_amnigena_S47_bc47__testmultiplegenomes.RAST.CDS.3705, Lelliottia_amnigena_S47_bc47__testmultiplegenomes.RAST.CDS.1000, Lelliottia_amnigena_S47_bc47__testmultiplegenomes.RAST.CDS.4495, Lelliottia_amnigena_S47_bc47__testmultiplegenomes.RAST.CDS.3555, Lelliottia_amnigena_S47_bc47__testmultiplegenomes.RAST.CDS.3554, Lelliottia_amnigena_S47_bc47__testmultiplegenomes.RAST.CDS.565, Lelliottia_amnigena_S47_bc47__testmultiplegenomes.RAST.CDS.566, Lelliottia_amnigena_S47_bc47__testmultiplegenomes.RAST.CDS.567, Lelliottia_amnigena_S47_bc47__testmultiplegenomes.RAST.CDS.2644, Lelliottia_amnigena_S47_bc47__testmultiplegenomes.RAST.CDS.2792, Lelliottia_amnigena_S47_bc47__testmultiplegenomes.RAST.CDS.2645, Lelliottia_amnigena_S47_bc47__testmultiplegenomes.RAST.CDS.1512, Lelliottia_amnigena_S47_bc47__testmultiplegenomes.RAST.CDS.2790, Lelliottia_amnigena_S47_bc47__testmultiplegenomes.RAST.CDS.1514, Lelliottia_amnigena_S47_bc47__testmultiplegenomes.RAST.CDS.2806, Lelliottia_amnigena_S47_bc47__testmultiplegenomes.RAST.CDS.2791, Lelliottia_amnigena_S47_bc47__testmultiplegenomes.RAST.CDS.1513, Lelliottia_amnigena_S47_bc47__testmultiplegenomes.RAST.CDS.2260, Lelliottia_amnigena_S47_bc47__testmultiplegenomes.RAST.CDS.3268, Lelliottia_amnigena_S47_bc47__testmultiplegenomes.RAST.CDS.2569, Lelliottia_amnigena_S47_bc47__testmultiplegenomes.RAST.CDS.2965, Lelliottia_amnigena_S47_bc47__testmultiplegenomes.RAST.CDS.2568, Lelliottia_amnigena_S47_bc47__testmultiplegenomes.RAST.CDS.2941, Lelliottia_amnigena_S47_bc47__testmultiplegenomes.RAST.CDS.4142, Lelliottia_amnigena_S47_bc47__testmultiplegenomes.RAST.CDS.264, Lelliottia_amnigena_S47_bc47__testmultiplegenomes.RAST.CDS.4144, Lelliottia_amnigena_S47_bc47__testmultiplegenomes.RAST.CDS.4143, Lelliottia_amnigena_S47_bc47__testmultiplegenomes.RAST.CDS.263